# LPERR03G33900 targets

Organism: Leersia perrieri
Source: PlantRegMap
Method: promoter motif matches that lie in conserved elements or pass the FunTFBS conservation filter

Targets with a functional binding site (FunTFBS) (36):
EPlLPEG00000000346, EPlLPEG00000000613, EPlLPEG00000000617, EPlLPEG00000000974, EPlLPEG00000000981, EPlLPEG00000001213, LPERR01G05700, LPERR01G22620, LPERR01G28440, LPERR01G40000, LPERR02G27720, LPERR02G29370, LPERR03G06320, LPERR03G08500, LPERR03G12520, LPERR04G01700, LPERR04G07460, LPERR05G01190, LPERR05G01720, LPERR05G05220, LPERR07G00140, LPERR07G07500, LPERR07G18520, LPERR08G03570, LPERR08G14340,
LPERR08G20200, LPERR09G03430, LPERR09G05950, LPERR10G01490, LPERR10G08360, LPERR11G09560, LPERR12G02840, LPERR12G03180, LPERR12G05600, LPERR12G10780, MLO

Targets with a motif in a conserved element (268):
EPlLPEG00000000120, LPERR02G14100, EPlLPEG00000001138, LPERR02G02040, LPERR09G13370, LPERR01G20170, LPERR09G06960, EPlLPEG00000001175, LPERR02G30910, LPERR01G35350, LPERR10G10620, LPERR07G05160, LPERR11G01220, LPERR12G03090, LPERR04G24670, LPERR12G02860, LPERR12G04000, LPERR10G03710, LPERR11G08150, LPERR08G18380, LPERR03G23750, LPERR03G34770, LPERR07G23570, LPERR02G24420, LPERR04G25230,
LPERR09G00330, LPERR01G27230, LPERR04G23580, LPERR05G12100, LPERR11G17060, LPERR03G25660, LPERR06G10820, LPERR12G03390, LPERR10G14890, LPERR07G20850, LPERR04G02350, LPERR07G16250, EPlLPEG00000001176, LPERR07G20400, LPERR03G34980, LPERR08G00920, LPERR01G36830, LPERR01G08060, LPERR03G01140, LPERR06G11620, LPERR09G07420, LPERR07G21860, LPERR06G17960, LPERR02G24760, LPERR09G12060,
LPERR06G11260, LPERR11G02860, LPERR06G22920, LPERR05G04470, EPlLPEG00000000046, EPlLPEG00000000130, LPERR02G18600, LPERR02G20220, LPERR01G02430, LPERR02G05050, LPERR03G17010, LPERR08G20630, LPERR01G31920, LPERR05G14760, LPERR11G10800, LPERR10G12340, LPERR08G20620, LPERR06G02420, LPERR12G10700, LPERR01G06160, LPERR03G03510, LPERR05G21060, LPERR09G09100, LPERR07G11270, LPERR07G04780,
LPERR04G24270, LPERR01G03700, LPERR01G11020, EPlLPEG00000000119, LPERR08G11550, LPERR01G21920, LPERR01G05980, LPERR10G09610, LPERR03G09080, LPERR06G15530, LPERR04G19180, LPERR03G25410, LPERR12G04790, LPERR03G04460, LPERR06G01590, LPERR02G06710, LPERR01G28850, LPERR11G05280, LPERR02G14930, LPERR11G12240, LPERR09G06640, LPERR06G19530, LPERR06G07840, LPERR08G02160, LPERR08G19180,
LPERR04G09940, LPERR08G16340, LPERR08G03110, LPERR07G13280, EPlLPEG00000001393, LPERR05G00950, LPERR05G20730, LPERR11G12160, LPERR07G17300, LPERR06G19880, LPERR02G07800, LPERR04G08530, LPERR02G02190, LPERR02G03660, LPERR02G16360, LPERR09G04410, LPERR02G03670, LPERR09G10440, LPERR11G02450, LPERR04G13240, LPERR01G13270, EPlLPEG00000001100, LPERR01G30350, LPERR03G29780, LPERR12G09870,
LPERR10G13740, EPlLPEG00000001214, LPERR09G14480, LPERR06G14260, LPERR02G20990, LPERR11G17240, LPERR07G20900, LPERR01G06750, LPERR08G02860, LPERR04G03590, LPERR12G00290, LPERR11G08160, LPERR07G21950, LPERR12G02570, LPERR12G07500, LPERR03G03570, LPERR10G04890, LPERR11G07210, EPlLPEG00000001177, LPERR08G11010, LPERR03G07780, LPERR03G07990, LPERR05G16800, LPERR05G16610, LPERR08G00160,
EPlLPEG00000001923, LPERR11G18940, LPERR08G20050, LPERR05G02340, EPlLPEG00000001066, LPERR03G01590, LPERR05G12110, LPERR06G01600, EPlLPEG00000000118, LPERR01G25970, LPERR04G17100, LPERR03G25280, LPERR02G29410, LPERR01G34510, LPERR09G00690, LPERR02G02750, LPERR04G23790, LPERR01G09110, LPERR04G08000, LPERR05G19900, LPERR06G13740, LPERR08G17890, LPERR02G29830, LPERR04G08330, LPERR02G29200,
LPERR03G10060, LPERR01G35310, LPERR02G06310, LPERR04G19190, LPERR06G15250, EPlLPEG00000000608, LPERR07G20860, LPERR05G11350, LPERR02G12430, LPERR02G02700, LPERR03G28950, LPERR05G11390, LPERR09G07390, LPERR05G12310, EPlLPEG00000001143, LPERR08G16700, LPERR12G11400, LPERR01G07070, LPERR01G08870, LPERR10G01930, LPERR03G30240, LPERR11G01950, LPERR12G02230, LPERR05G20840, LPERR03G03980,
LPERR02G07140, LPERR03G01910, LPERR04G23720, LPERR12G09380, LPERR02G03170, LPERR01G11390, LPERR07G14960, LPERR01G10910, LPERR12G16270, LPERR06G23180, LPERR04G13790, LPERR04G11990, LPERR03G09450, LPERR07G04330, LPERR04G26200, EPlLPEG00000000123, LPERR10G14320, LPERR06G20920, LPERR06G00820, LPERR03G02890, LPERR02G04450, LPERR03G30650, LPERR11G11550, LPERR02G06990, LPERR02G14670,
LPERR01G09440, LPERR06G17670, LPERR03G13450, LPERR02G30230, LPERR08G01850, LPERR12G12450, LPERR05G02520, LPERR04G05650, LPERR11G08380, EPlLPEG00000001689, LPERR03G04490, LPERR12G08680, LPERR12G15520, LPERR09G09890, LPERR12G17050, LPERR03G30530, LPERR12G12460, LPERR01G00310, LPERR01G32310, LPERR03G31790, LPERR03G22950, LPERR06G17480, LPERR02G02030, LPERR10G13980, LPERR04G13670,
LPERR05G22240, LPERR01G05580, LPERR01G32430, LPERR12G08740, LPERR02G26880, LPERR02G10470, LPERR03G33030, LPERR03G09730, LPERR01G24160, LPERR01G33600, LPERR01G38160, LPERR02G06500, LPERR07G08930, LPERR01G01100, LPERR03G07630, LPERR02G25540, LPERR06G18640, LPERR04G03560
